Pathway: Integrated stress response (ISR) signaling pathway - Propionimicrobium sp. PCR01-08-3
KEGG pathway prop04156
Organism: Propionimicrobium sp. PCR01-08-3 (Prokaryotes > Bacteria > Actinomycetota > Propionimicrobium)
The steps and any description are KEGG's general ones. This genome's genes are matched to them by orthology.
Class: Cellular Processes > Cell growth and death

Genes
- QQ658_01985: tRNA-Met [K14230]
- QQ658_05435: tRNA-Met [K14230]
- QQ658_07695: tRNA-Ile [K14230]
- dnaK (QQ658_00110): molecular chaperone DnaK [K04043]
- groL (QQ658_00445): chaperonin GroEL [K04077; EC 5.6.1.7]
- groL (QQ658_02530): chaperonin GroEL [K04077; EC 5.6.1.7]
